Organism: Homo sapiens
Evidence: text mining, prediction, high-throughput screens or automatic expansion of pathway diagrams; not curated as such by hand

Text-mined or predicted regulation:
Transcription factors without a cited paper, each regulates transcription of [this gene product]: EGR1, GATA3, STAT1, TFAP2C [PAZAR, DoRothEA confidence D]; JUND [ENCODE-proximal]; MBD3 [ReMap, DoRothEA confidence D]

Target: MTMR11
Identifier: A4FU01
Protein name: Myotubularin-related protein 11